Cysteine biosynthesis in Aquaspirillum LM1

Genome GCF_002002905.1 (Betaproteobacteria); 6 of 8 orthologous groups present.

- CysN, Sulfate adenylyltransferase large subunit (COG2895; EC 2.7.7.4): BXU06_RS08420 (WP_077298615.1, 478 aa)
  sulfate + ATP + H(+) = adenosine 5'-phosphosulfate + diphosphate
- CysH, Phosphoadenylyl sulfate (PAPS) reductase (COG0175; EC 1.8.4.8): BXU06_RS08415 (WP_216352588.1, 302 aa), BXU06_RS11020 (WP_077299502.1, 235 aa)
  [thioredoxin]-disulfide + sulfite + adenosine 3',5'-bisphosphate + 2 H(+) = [thioredoxin]-dithiol + 3'-phosphoadenylyl sulfate
- CysJ, Sulfite reductase alpha subunit (flavoprotein) (COG0369; EC 1.8.1.2): BXU06_RS06810 (WP_077298046.1, 447 aa)
  hydrogen sulfide + 3 NADP(+) + 3 H2O = sulfite + 3 NADPH + 4 H(+)
- CysI, Sulfite reductase beta subunit (hemoprotein) (COG0155; EC 1.8.1.2): BXU06_RS11015 (WP_077299500.1, 554 aa)
  hydrogen sulfide + 3 NADP(+) + 3 H2O = sulfite + 3 NADPH + 4 H(+)
- CysE, Serine acetyltransferase (COG1045; EC 2.3.1.30): BXU06_RS11955 (WP_216352601.1, 248 aa), BXU06_RS13795 (WP_077300815.1, 276 aa), BXU06_RS16060 (WP_077301937.1, 319 aa)
  L-serine + acetyl-CoA = O-acetyl-L-serine + CoA
- CysK, Cysteine synthase (COG0031; EC 2.5.1.47): BXU06_RS02300 (WP_077296435.1, 300 aa), BXU06_RS07075 (WP_077298145.1, 310 aa)
  O-acetyl-L-serine + hydrogen sulfide = L-cysteine + acetate
Not found in this genome: MET3 (COG2046), CysC (COG0529)
